Organism: Mesoflavibacter zeaxanthinifaciens subsp. sabulilitoris. Proteins placed by automatic annotation (unreviewed entries).

Sub-pathway: L-homocysteine from S-adenosyl-L-homocysteine
Step 1 of 1: adenosylhomocysteinase (EC 3.13.2.1). Genes: ahcY (C7H61_10790, A0A2T1N754)
  S-adenosyl-L-homocysteine + H2O = L-homocysteine + adenosine [RHEA:21708]

Pathway: L-homocysteine biosynthesis (amino-acid biosynthesis) in Mesoflavibacter zeaxanthinifaciens subsp. sabulilitoris.
